Pantothenate/CoA biosynthesis in Thiolapillus brandeum Hiromi 1

Genome GCF_000828615.1 (Gammaproteobacteria); 7 of 13 orthologous groups present.

- PanB, Ketopantoate hydroxymethyltransferase (COG0413; EC 2.1.2.11): TBH_RS06495 (WP_041066739.1, 266 aa)
- PanE, Ketopantoate reductase (COG1893; EC 1.1.1.169): TBH_RS04750 (WP_041066013.1, 327 aa), TBH_RS05550 (WP_041066355.1, 253 aa)
- GadA, Aspartate 1-decarboxylase (COG0076; EC 4.1.1.11): TBH_RS09630 (WP_041067932.1, 468 aa)
- PanC, Pantothenate synthetase (pantoate--beta-alanine ligase, AMP-forming) (COG0414; EC 6.3.2.1): TBH_RS06500 (WP_041066742.1, 279 aa)
- CoaBC, Phosphopantothenoylcysteine synthetase (COG0452; EC 4.1.1.36;EC 6.3.2.5): TBH_RS05250 (WP_082030594.1, 399 aa)
- CoaD, Phosphopantetheine adenylyltransferase (COG0669; EC 2.7.7.3): TBH_RS10565 (WP_041068213.1, 158 aa)
- CoaE, Dephospho-CoA kinase (COG0237; EC 2.7.1.24): TBH_RS02965 (WP_041065297.1, 204 aa)
Not found in this genome: PanD (COG0853), aPPS (COG1701), CoaA (COG1072), PanK (COG5146), PoK (COG1829), CAB4 (COG1019)
